MapMan bin: Vesicle trafficking > post-Golgi trafficking > target membrane fusion > membrane fusion complexes > Qa-type SNARE components > SYP3-group component
Species: Cardamine hirsuta
Database: MapMan bin assignment (PLAZA 5.0)
Identifier: 22.3.5.1.1.3
Parent bin: Vesicle trafficking > post-Golgi trafficking > target membrane fusion > membrane fusion complexes > Qa-type SNARE components

Genes assigned to this bin (2):
- CARHR100450
- CARHR207510
